One subsystem of EMBL GEMs Sporolactobacillus nakayamae ATCC 700379, a genome-scale metabolic model of Sporolactobacillus nakayamae ATCC 700379: 4 reactions and 9 genes.
The model file names no subsystems; reactions are grouped by the subsystem or pathway that their identifiers have in BiGG, VMH, KEGG or MetaCyc, so a group may be only a fragment of its pathway.

- FMN + H+ + NADPH → NADP+ + Flavin mononucleotide reduced in the cytosol. FMN reductase  NADPH dependent, encoded by WP_093670698.1.
- 2 H+ [cytosol] + 0.5 O2 [cytosol] + Menaquinol 7 [cytosol] → H2O [cytosol] + 2 H+ [extracellular space] + Menaquinone 7 [cytosol]. Menaquinol oxidase  71 protons, encoded by WP_093671602.1 and WP_093671604.1.
- H+ + NADH + Menaquinone 7 → NAD+ + Menaquinol 7 in the cytosol. NADH dehydrogenase  Menaquinone 7  no proton, encoded by WP_093670370.1 or WP_093674645.1.
- 4 H+ [cytosol] + 0.5 O2 [cytosol] + Menaquinol 7 [cytosol] → H2O [cytosol] + 4 H+ [extracellular space] + Menaquinone 7 [cytosol]. Menauinol oxidase  72 protons, encoded by WP_093674516.1 and WP_093674517.1 and WP_093674518.1 and WP_093674547.1.

Subsystem: Membrane bioenergetics